Hydrolases: acting on phosphorus-nitrogen bonds (EC 3.9) in the metabolic network rhea_HUMAN of Homo sapiens (Human)

- phosphoamidase: creatine + phosphate <=> N-phosphocreatine + H2O [generic compartment 1]. Genes: ALPL. EC 3.9.1.1
- AMP + NH4(+) <=> adenosine 5'-phosphoramidate + H2O [generic compartment 1]. Genes: FHIT or HINT1 or HINT2 or HINT3. EC 3.9.1, 3.9.1.-
- phosphohistidine phosphatase: N(tele)-phospho-L-histidyl-[protein] + H2O <=> L-histidyl-[protein] + phosphate [generic compartment 1]. Genes: PHPT1. EC 3.9.1.3
- phosphohistidine phosphatase: L-histidyl-[protein] + phosphate <=> N(pros)-phospho-L-histidyl-[protein] + H2O [generic compartment 1]. Genes: PHPT1. EC 3.9.1.3
